Tetrahydrofolate biosynthesis in Mogibacterium pumilum

Class: Cofactor biosynthesis. Proteins placed by automatic annotation (unreviewed entries).

Sub-pathway: 2-amino-4-hydroxy-6-hydroxymethyl-7,8-dihydropteridine diphosphate from 7,8-dihydroneopterin triphosphate
Step 4 of 4: 2-amino-4-hydroxy-6-hydroxymethyldihydropteridine diphosphokinase (EC 2.7.6.3); dihydroneopterin aldolase (EC 4.1.2.25). Genes: AXF17_05640 (A0A223ASJ3)
  6-hydroxymethyl-7,8-dihydropterin + ATP = (7,8-dihydropterin-6-yl)methyl diphosphate + AMP + H(+) [RHEA:11412]
  7,8-dihydroneopterin = 6-hydroxymethyl-7,8-dihydropterin + glycolaldehyde [RHEA:10540]

Sub-pathway: 7,8-dihydrofolate from 2-amino-4-hydroxy-6-hydroxymethyl-7,8-dihydropteridine diphosphate and 4-aminobenzoate
Step 1 of 2: dihydropteroate synthase (EC 2.5.1.15). Genes: AXF17_05635 (A0A223AU96)
  (7,8-dihydropterin-6-yl)methyl diphosphate + 4-aminobenzoate = 7,8-dihydropteroate + diphosphate [RHEA:19949]

Not placed at a step:
Other members. Genes: AXF17_03460 (A0A223ARL4)
